Pyridoxal 5'-phosphate salvage in Rubellimicrobium mesophilum DSM 19309

Class: Cofactor metabolism. Proteins placed by automatic annotation (unreviewed entries).

Sub-pathway: pyridoxal 5'-phosphate from pyridoxine 5'-phosphate
Step 1 of 1: pyridoxal 5'-phosphate synthase (EC 1.4.3.5). Genes: pdxH (Rumeso_00622, A0A017HU81)
  pyridoxine 5'-phosphate + O2 = pyridoxal 5'-phosphate + H2O2 [RHEA:15149]
  pyridoxamine 5'-phosphate + O2 + H2O = pyridoxal 5'-phosphate + H2O2 + NH4(+) [RHEA:15817]
